CTP biosynthesis via de novo pathway in Metallosphaera yellowstonensis MK1

Class: Pyrimidine metabolism. Proteins placed by automatic annotation (unreviewed entries).

Sub-pathway: UDP from UMP (UMPK route)
Step 1 of 1: UMP kinase (EC 2.7.4.22). Genes: pyrH (MetMK1DRAFT_00029180, H2C8K6)
  UMP + ATP = UDP + ADP [RHEA:24400]

Sub-pathway: CTP from UDP
Step 2 of 2: CTP synthase (glutamine hydrolyzing) (EC 6.3.4.2). Genes: pyrG (MetMK1DRAFT_00020870, H2C6B0)
  UTP + L-glutamine + ATP + H2O = CTP + L-glutamate + ADP + phosphate + 2 H(+) [RHEA:26426]
  UTP + NH4(+) + ATP = CTP + ADP + phosphate + 2 H(+) [RHEA:16597]
  L-glutamine + H2O = L-glutamate + NH4(+) [RHEA:15889]
